[NiFe] hydrogenase maturation in Rhodococcus oxybenzonivorans

Class: Protein modification. Proteins placed by automatic annotation (unreviewed entries).

Member. Genes: CBI38_04750 (A0A2S2BQZ1)
  C-terminal L-cysteinyl-[HypE protein] + carbamoyl phosphate + ATP + H2O = C-terminal S-carboxamide-L-cysteinyl-[HypE protein] + AMP + phosphate + diphosphate + H(+) [RHEA:55636]
